Glycosylphosphatidylinositol-anchor biosynthesis in Pheucticus melanocephalus

Class: Glycolipid biosynthesis. Proteins placed by automatic annotation (unreviewed entries).

Other members. Genes: Pigs (PHEMEL_R10185, A0A7K7CV46), Pigm (PHEMEL_R04377, A0A7K7CXK0), Pigf (PHEMEL_R01643, A0A7K7D324), Pigg (PHEMEL_R03198, A0A7K7D3J8), Pigc (PHEMEL_R11083, A0A7K7D642), Pigw (PHEMEL_R02276, A0A7K7D6F5), Pign (PHEMEL_R11518, A0A7K7D8P1), Pigk (PHEMEL_R13248, A0A7K7D9K1), Pigl (PHEMEL_R09076, A0A7K7D9Z8), Pigo (PHEMEL_R05114, A0A7K7DFK3), Pigu (PHEMEL_R10547, A0A7K7DKM4), Pigh (PHEMEL_R08389, A0A7K7DN08), Pigp (PHEMEL_R01384, A0A7K7DR32)
